# Folate biosynthesis - Leishmania orientalis
KEGG pathway loi00790
Organism: Leishmania orientalis (Eukaryotes > Protists > Euglenozoa > Kinetoplasts)
Projected from a reference pathway through KEGG orthologs, so not all of it need apply to this organism.
Class: Metabolism > Metabolism of cofactors and vitamins

Reactions:
* 7,8-Dihydroneopterin 3'-triphosphate => 7,8-Dihydroneopterin. 7,8-Dihydroneopterin 3'-triphosphate + 3 H2O <=> 7,8-Dihydroneopterin + 3 Orthophosphate (R04620, EC 3.1.3.1). Catalysed by alkaline phosphatase D: LSCM4_07106 (92362944).
* Dihydropteroate => Dihydrofolate. ATP + Dihydropteroate + L-Glutamate <=> ADP + Orthophosphate + Dihydrofolate (R02237, EC 6.3.2.17). Catalysed by folylpolyglutamate synthase: LSCM4_00276 (92356298).
* Dihydrofolate <=> Tetrahydrofolate. Tetrahydrofolate + NAD+ <=> Dihydrofolate + NADH + H+ (R00936, EC 1.5.1.3). Catalysed by dihydrofolate reductase / thymidylate synthase: LSCM4_07793 (92363604).
* Dihydrofolate <=> Tetrahydrofolate. Tetrahydrofolate + NADP+ <=> Dihydrofolate + NADPH + H+ (R00939, EC 1.5.1.3). Catalysed by dihydrofolate reductase / thymidylate synthase: LSCM4_07793.
* Dihydrofolate <=> Folate. Dihydrofolate + NAD+ <=> Folate + NADH + H+ (R02235, EC 1.5.1.3). Catalysed by dihydrofolate reductase / thymidylate synthase: LSCM4_07793.
* Folate => Tetrahydrofolate. Tetrahydrofolate + 2 NAD+ <=> Folate + 2 NADH + 2 H+ (R00937, EC 1.5.1.3). Catalysed by dihydrofolate reductase / thymidylate synthase: LSCM4_07793.
* Tetrahydrofolate <=> THF-L-glutamate. ATP + Tetrahydrofolate + L-Glutamate <=> ADP + Orthophosphate + THF-L-glutamate (R00942, EC 6.3.2.17). Catalysed by folylpolyglutamate synthase: LSCM4_00276.
* Folate => Tetrahydrofolate. Tetrahydrofolate + 2 NADP+ <=> Folate + 2 NADPH + 2 H+ (R00940, EC 1.5.1.3). Catalysed by dihydrofolate reductase / thymidylate synthase: LSCM4_07793.
* Dihydrofolate <=> Folate. Dihydrofolate + NADP+ <=> Folate + NADPH + H+ (R02236, EC 1.5.1.3). Catalysed by dihydrofolate reductase / thymidylate synthase: LSCM4_07793.
* Tetrahydrobiopterin => 4a-Hydroxytetrahydrobiopterin. L-Phenylalanine + Tetrahydrobiopterin + Oxygen <=> L-Tyrosine + 4a-Hydroxytetrahydrobiopterin (R07211, EC 1.14.16.1). Catalysed by phenylalanine-4-hydroxylase: LSCM4_03877 (92359805).
* 4a-Hydroxytetrahydrobiopterin => Dihydrobiopterin. 4a-Hydroxytetrahydrobiopterin <=> Dihydrobiopterin + H2O (R04734, EC 4.2.1.96). Catalysed by 4a-hydroxytetrahydrobiopterin dehydratase: LSCM4_05955 (92361818).
* Dihydrobiopterin <=> Tetrahydrobiopterin. Dihydrobiopterin + NADH + H+ <=> Tetrahydrobiopterin + NAD+ (R01793, EC 1.5.1.34). Catalysed by dihydropteridine reductase: LSCM4_01167 (92357164).
* Dihydrobiopterin <=> Tetrahydrobiopterin. Dihydrobiopterin + NADPH + H+ <=> Tetrahydrobiopterin + NADP+ (R01794, EC 1.5.1.34). Catalysed by dihydropteridine reductase: LSCM4_01167.
* THF-polyglutamate <=> THF-polyglutamate. ATP + THF-polyglutamate(n) + L-Glutamate <=> ADP + Orthophosphate + THF-polyglutamate(n+1) (R04241, EC 6.3.2.17). Catalysed by folylpolyglutamate synthase: LSCM4_00276.
